L-phenylalanine degradation in Calidifontibacter indicus

Class: Amino-acid degradation. Proteins placed by automatic annotation (unreviewed entries).

Other members. Genes: DFJ65_1583 (A0A3D9V0F7)
